L-methionine biosynthesis via de novo pathway in Schaedlerella arabinosiphila

Class: Amino-acid biosynthesis. Proteins placed by automatic annotation (unreviewed entries).

Sub-pathway: L-homoserine from L-aspartate
Step 1 of 3: aspartate kinase (EC 2.7.2.4). Genes: EBB54_09145 (A0A3R8L2Q7)
  L-aspartate + ATP = 4-phospho-L-aspartate + ADP [RHEA:23776]
Step 3 of 3: homoserine dehydrogenase (EC 1.1.1.3). Genes: EBB54_02190 (A0A426DC91)
  L-homoserine + NADP(+) = L-aspartate 4-semialdehyde + NADPH + H(+) [RHEA:15761]

Sub-pathway: L-methionine from L-homocysteine (MetH route)
Step 1 of 1: methionine synthase (EC 2.1.1.13). Genes: EBB54_09825 (A0A3R8JM91)
  (6S)-5-methyl-5,6,7,8-tetrahydrofolate + L-homocysteine = (6S)-5,6,7,8-tetrahydrofolate + L-methionine [RHEA:11172]

Sub-pathway: O-acetyl-L-homoserine from L-homoserine
Step 1 of 1: homoserine O-acetyltransferase (EC 2.3.1.31). Genes: metA (EBB54_08670, A0A426DF46)
  L-homoserine + acetyl-CoA = O-acetyl-L-homoserine + CoA [RHEA:13701]
